Pathway: Biofilm formation - Pseudomonas aeruginosa - Pseudomonas sessilinigenes
KEGG pathway psep02025
Organism: Pseudomonas sessilinigenes (Prokaryotes > Bacteria > other Gammaproteobacteria > Pseudomonas)
Genes are placed on KEGG's reference pathway by orthology. The organism may not use every step.
Class: Cellular Processes > Cellular community - prokaryotes

Surface colonization and subsequent biofilm formation and development provide numerous advantages to microorganisms. The main key actors relevant in the regulation of biofilm formation by Pseudomonas aeruginosa include cAMP/Vfr signaling, quorum sensing (QS) systems, Gac/Rsm pathway, and c-di-GMP signaling. cAMP/Vfr signaling regulates the transcription of hundreds of genes encoding diverse virulence factors, including the type 2 secretion system and type 3 secretion system and their associated toxins, type IV pili, and flagella. It is demonstrated that the accumulation of cAMP inhibits the attachment phase of biofilm formation. The QS systems are arranged hierarchically with the las system positively regulating both the rhl and PQS systems. These three QS systems are involved in the regulation of virulence factor production, biofilm maturation, and motility phenotypes. GacS/GacA two-component system is promoting the expression of two small regulatory RNAs, RsmY and RsmZ, which sequester the translational repressor RsmA. Titration of RsmA induces the production of sessile and biofilm determinants, whereas free RsmA leads to a planktonic and more virulent lifestyle. c-di-GMP is a ubiquitous bacterial second messenger. Synthesis and degradation of c-di-GMP is facilitated by diguanylate cyclases (DGC) and phosphodiesterases (PDE). High intracellular levels of c-di-GMP evoke the processes leading to the production of biofilm matrix, while a decrease in its level causes an increase in cell motility and transition into the planktonic forms of growth.

[Interactions and regulation (reference wiring, genes placed by orthology)]
* The complex of C4K39_3844 [chpC] + C4K39_3840 [pilI] + C4K39_3842 [pilJ] + C4K39_3843 [chpA] activates C4K39_3839 [pilH] and C4K39_3838 [pilG] by phosphorylation.
* C4K39_0210 [crp]/C4K39_1584 [crp]/C4K39_4047 [crp] represses expression of C4K39_1712 [flrA].
* C4K39_6163 [sagS] activates C4K39_1723 [hptB] by phosphorylation.
* C4K39_1723 [hptB] activates C4K39_1722 [hsbR] by phosphorylation.
* C4K39_1722 [hsbR] inhibits C4K39_1721 [hsbA] by phosphorylation.
* C4K39_1721 [hsbA] inhibits C4K39_3390 [flgM].
* C4K39_3390 [flgM] inhibits C4K39_1736 [fliA].
* C4K39_1811 [two-component system, sensor histidine kinase] activates C4K39_1723 [hptB] by phosphorylation.
* C4K39_2526 [two-component system, sensor histidine kinase] activates C4K39_1723 [hptB] by phosphorylation.
* C4K39_4223 [ladS] activates C4K39_3423 [barA].
* C4K39_3423 [barA] activates C4K39_2531 [uvrY]/C4K39_5538 [uvrY] by phosphorylation.
* C4K39_2141 [csrA]/C4K39_3370 [csrA] represses expression of C4K39_3584 [ppkA] group (C4K39_3584 [ppkA], C4K39_3583 [stp1], C4K39_3582 [impM], C4K39_3581 [impL], C4K39_3579 [impJ], C4K39_3577 [fha1], C4K39_3576 [impA], C4K39_3575 [impB], C4K39_3574 [impC], C4K39_3573 [hcp], C4K39_3570 [impH], C4K39_3569 [vasG]) and C4K39_6126 [pslA] group (C4K39_6126 [pslA], C4K39_1030 [algA], C4K39_6127 [algA], C4K39_6128 [pslD], C4K39_6129 [pslE], C4K39_6130 [pslF], C4K39_6131 [pslG], C4K39_6132 [pslH], C4K39_6133 [pslI], C4K39_6134 [pslJ], C4K39_6136 [pslK]).
* C4K39_2141 [csrA]/C4K39_3370 [csrA] indirectly inhibits C4K39_4826 [sadC] and C4K39_3102 [rhlR].
* The complex of C4K39_1132 [wspA] + C4K39_1133 [wspB]/C4K39_1135 [wspD] + C4K39_1136 [wspE] activates C4K39_1138 [wspR] and C4K39_1137 [wspF] by phosphorylation.
* C4K39_1137 [wspF] inhibits C4K39_1132 [wspA].
* C4K39_0654 [retS] inhibits C4K39_3423 [barA].
* 3',5'-Cyclic diGMP activates C4K39_1039 [alg44].
* 3',5'-Cyclic diGMP inhibits C4K39_1712 [flrA].
* C4K39_1712 [flrA] represses expression of C4K39_6126 [pslA] group.

[Genes]
* C4K39_3842: Methyl-accepting chemotaxis protein [K02660]
* C4K39_3840: type IV pili signal transduction protein PilI [K02659]
* C4K39_3843: Chemotaxis protein cheA [K06596]
* C4K39_3844: chemotaxis protein, putative [K06598]
* C4K39_3839: twitching motility protein PilH [K02658]
* C4K39_3838: twitching motility protein PilG [K02657]
* C4K39_0538: 3',5'-cyclic-nucleotide phosphodiesterase [K03651; EC 3.1.4.53]
* C4K39_0210: Transcriptional regulator, Crp/Fnr family [K10914]
* C4K39_1584: Cyclic nucleotide-binding protein [K10914]
* C4K39_4047: Cyclic AMP receptor protein [K10914]
* C4K39_1712: Flagellar regulatory protein FleQ [K10941]
* C4K39_1927: hypothetical protein [K13061; EC 2.3.1.184]
* C4K39_3103: Autoinducer synthesis protein LuxI [K13061; EC 2.3.1.184]
* C4K39_3102: transcriptional regulator, LuxR autoinducer regulated family [K18099]
* C4K39_4042: Anthranilate synthase, aminase component [K01657; EC 4.1.3.27]
* C4K39_5025: Anthranilate synthase, aminase component [K01657; EC 4.1.3.27]
* C4K39_4043: anthranilate synthase, component II [K01658; EC 4.1.3.27]
* C4K39_5026: Anthranilate synthase, amidotransferase component [K01658; EC 4.1.3.27]
* C4K39_3423: Signal transduction histidine-protein kinase BarA [K07678; EC 2.7.13.3]
* C4K39_4223: Sensor histidine kinase/response regulator [K20971]
* C4K39_0654: Sensor histidine kinase/response regulator [K20972]
* C4K39_2531: Two-component transcriptional response regulator, LuxR family [K07689]
* C4K39_5538: BarA-associated response regulator UvrY (GacA/SirA) [K07689]
* C4K39_2141: Carbon storage regulator [K03563]
* C4K39_3370: Carbon storage regulator [K03563]
* C4K39_6163: Sensor histidine kinase/response regulator [K20973; EC 2.7.13.3]
* C4K39_1811: Sensory box histidine kinase/response regulator [K20974; EC 2.7.13.3]
* C4K39_2526: Sensory box histidine kinase/response regulator [K20975; EC 2.7.13.3]
* C4K39_1723: Hpt domain protein [K20976]
* C4K39_1722: Serine phosphatase RsbU, regulator of sigma subunit [K20977]
* C4K39_1721: Anti-sigma B factor antagonist RsbV [K20978]
* C4K39_3390: Negative regulator of flagellin synthesis FlgM (anti-sigma28) [K02398]
* C4K39_1736: RNA polymerase sigma factor for flagellar operon [K02405]
* C4K39_3584: Serine/threonine protein kinase PpkA [K11912; EC 2.7.11.1]
* C4K39_3583: Phosphoprotein phosphatase PppA [K11915; EC 3.1.3.16]
* C4K39_3582: Protein phosphatase ImpM [K11890]
* C4K39_3581: IcmF-related protein [K11891]
* C4K39_3579: Uncharacterized protein ImpJ/VasE [K11893]
* C4K39_3577: Uncharacterized protein ImpI/VasC [K11913]
* C4K39_3576: Uncharacterized protein ImpA [K11902]
* C4K39_3575: Uncharacterized protein ImpB [K11901]
* C4K39_3574: Uncharacterized protein ImpC [K11900]
* C4K39_3573: Uncharacterized protein ImpD [K11903]
* C4K39_3570: Uncharacterized protein ImpH/VasB [K11895]
* C4K39_3569: ClpB protein [K11907]
* C4K39_1132: Methyl-accepting chemotaxis protein [K13487]
* C4K39_1136: Chemotaxis protein cheA [K13490]
* C4K39_1133: Chemotaxis signal transduction protein [K13488]
* C4K39_1135: Chemotaxis signal transduction protein [K13489]
* C4K39_1137: Chemotaxis response regulator protein-glutamate methylesterase [K13491; EC 3.1.1.61]
* C4K39_1138: Two-component transcriptional response regulator, LuxR family [K11444; EC 2.7.7.65]
* C4K39_4826: GGDEF domain protein [K21019; EC 2.7.7.65]
* C4K39_0733: Inner membrane protein YfiN [K21021; EC 2.7.7.65]
* C4K39_5214: Sensory box/GGDEF family protein [K21023; EC 2.7.7.65]
* C4K39_4798: c-di-GMP phosphodiesterase (BifA) [K21024; EC 3.1.4.52]
* C4K39_6126: Pellicle/biofilm biosynthesis protein PslA, polyprenyl glycosylphosphotransferase [K20997]
* C4K39_1030: Mannose-1-phosphate guanylyltransferase [K16011; EC 2.7.7.13, 5.3.1.8]
* C4K39_6127: Mannose-1-phosphate guanylyltransferase [K16011; EC 2.7.7.13, 5.3.1.8]
* C4K39_6128: Pellicle/biofilm biosynthesis periplasmic/outer membrane lipoprotein PslD, Wza-like [K20987]
* C4K39_6129: Pellicle/biofilm biosynthesis polysaccharide copolymerase/tyrosine-kinase PslE, Wzc-like [K20998]
* C4K39_6130: Pellicle/biofilm biosynthesis protein PslF, CAZy glycosyltransferase family 4 [K20999]
* C4K39_6131: Pellicle/biofilm biosynthesis protein PslG, CAZy glycosyltransferase family 39 [K21000]
* C4K39_6132: Putative glycosyl transferase [K21001]
* C4K39_6133: Pellicle/biofilm biosynthesis protein PslI, CAZy glycosyltransferase family 4 [K21002]
* C4K39_6134: Pellicle/biofilm biosynthesis inner membrane protein PslJ, possible O-antigen ligase [K21003]
* C4K39_6136: Pellicle/biofilm biosynthesis inner membrane protein PslK, MATE transporter family [K21004]
* C4K39_1039: Alginate polymerization protein Alg44, membrane fusion protein [K19291; EC 2.4.1.33]

[Compounds on the reference map, across all species]
GTP; 3',5'-Cyclic AMP; N-Butyryl-L-homoserine lactone; 2-Heptyl-3-hydroxy-quinolone; 3',5'-Cyclic diGMP; 5'-Phosphoguanylyl(3'->5')guanosine; 2-Heptyl-4(1H)-quinolone; N-3-Oxo-dodecanoyl-L-homoserine lactone

[Related pathways]
* Quorum sensing; Flagellar assembly; Bacterial secretion system
